A KEGG organism pathway
Organism: Fusarium poae (Eukaryotes > Fungi > Ascomycetes > Sordariomycetes)
Derived from the reference map by orthology, which does not show that the pathway is active here.

[Reaction sequence 1]
1) D-Fructose 6-phosphate => D-Glucosamine 6-phosphate. L-Glutamine + D-Fructose 6-phosphate <=> L-Glutamate + D-Glucosamine 6-phosphate (R00768, EC 2.6.1.16). Catalysed by glutamine---fructose-6-phosphate transaminase (isomerizing): GFA1 (FPOAC1_001287).
2) D-Glucosamine 6-phosphate => N-Acetyl-D-glucosamine 6-phosphate. Acetyl-CoA + D-Glucosamine 6-phosphate <=> CoA + N-Acetyl-D-glucosamine 6-phosphate (R02058, EC 2.3.1.4). Catalysed by glucosamine-phosphate N-acetyltransferase: FPOAC1_005107.
3) N-Acetyl-D-glucosamine 6-phosphate <=> N-Acetyl-alpha-D-glucosamine 1-phosphate (R08193, EC 5.4.2.3). Catalysed by phosphoacetylglucosamine mutase: FPOAC1_001219.
4) N-Acetyl-alpha-D-glucosamine 1-phosphate => UDP-N-acetyl-alpha-D-glucosamine. UTP + N-Acetyl-alpha-D-glucosamine 1-phosphate <=> Diphosphate + UDP-N-acetyl-alpha-D-glucosamine (R00416, EC 2.7.7.23). Catalysed by UDP-N-acetylglucosamine/UDP-N-acetylgalactosamine diphosphorylase: FPOAC1_000922.

[Reaction sequence 2]
1) alpha-D-Glucose => alpha-D-Glucose 6-phosphate. ATP + alpha-D-Glucose <=> ADP + alpha-D-Glucose 6-phosphate (R01786, EC 2.7.1.1). Catalysed by hexokinase: FPOAC1_000519, FPOAC1_004498, FPOAC1_004906, FPOAC1_005363, FPOAC1_011550.
2) alpha-D-Glucose 6-phosphate <=> D-Glucose 1-phosphate. D-Glucose 1-phosphate <=> alpha-D-Glucose 6-phosphate (R00959, EC 5.4.2.2). Catalysed by phosphoglucomutase: FPOAC1_000406.
3) D-Glucose 1-phosphate <=> UDP-glucose. UTP + D-Glucose 1-phosphate <=> Diphosphate + UDP-glucose (R00289, EC 2.7.7.9). Catalysed by UTP--glucose-1-phosphate uridylyltransferase: FYU1 (FPOAC1_000543).

[Reaction sequence 3]
1) D-Mannose => D-Mannose 6-phosphate. ATP + D-Mannose <=> ADP + D-Mannose 6-phosphate (R01326, EC 2.7.1.1). Catalysed by hexokinase: FPOAC1_000519, FPOAC1_004498, FPOAC1_004906, FPOAC1_005363, FPOAC1_011550.
2) D-Mannose 6-phosphate <=> D-Mannose 1-phosphate (R01818, EC 5.4.2.8). Catalysed by phosphomannomutase: FPOAC1_006178, PMM1 (FPOAC1_010880).
3) D-Mannose 1-phosphate <=> GDP-mannose. GTP + D-Mannose 1-phosphate <=> Diphosphate + GDP-mannose (R00885, EC 2.7.7.13). Catalysed by mannose-1-phosphate guanylyltransferase: MPG1 (FPOAC1_004905), FPOAC1_008329.

[Reaction sequence 4]
1) alpha-D-Galactose => alpha-D-Galactose 1-phosphate. ATP + alpha-D-Galactose <=> ADP + alpha-D-Galactose 1-phosphate (R01092, EC 2.7.1.6). Catalysed by galactokinase: FPOAC1_006529.
2) alpha-D-Galactose 1-phosphate <=> UDP-alpha-D-galactose. UDP-glucose + alpha-D-Galactose 1-phosphate <=> D-Glucose 1-phosphate + UDP-alpha-D-galactose (R00955, EC 2.7.7.12). Catalysed by UDPglucose--hexose-1-phosphate uridylyltransferase: GAL7 (FPOAC1_007984).

[Reaction sequence 5]
1) UDP-glucose => UDP-glucuronate. UDP-glucose + H2O + 2 NAD+ <=> UDP-glucuronate + 2 NADH + 2 H+ (R00286, EC 1.1.1.22). Catalysed by UDPglucose 6-dehydrogenase: FPOAC1_006689.
2) UDP-glucuronate <=> UDP-D-galacturonate (R01385, EC 5.1.3.6). Catalysed by UDP-glucuronate 4-epimerase: FPOAC1_005403.

[Reaction sequence 6]
1) UDP-glucose <=> UDP-alpha-D-galactose (R00291, EC 5.1.3.2). Catalysed by UDP-glucose 4-epimerase: FPOAC1_007961.
2) UDP-alpha-D-galactose <=> UDP-alpha-D-galactofuranose (R00505, EC 5.4.99.9). Catalysed by UDP-galactopyranose mutase: FPOAC1_008961.

[Further reactions]
N-Acetyl-alpha-D-galactosamine 1-phosphate <=> UDP-N-acetyl-D-galactosamine. UTP + N-Acetyl-alpha-D-galactosamine 1-phosphate <=> Diphosphate + UDP-N-acetyl-D-galactosamine (R10183, EC 2.7.7.83). Catalysed by UDP-N-acetylglucosamine/UDP-N-acetylgalactosamine diphosphorylase: FPOAC1_000922.
UDP-glucuronate => UDP-D-xylose. UDP-glucuronate <=> UDP-D-xylose + CO2 (R01384, EC 4.1.1.35). Catalysed by UDP-glucuronate decarboxylase: FPOAC1_002444.
D-Fructose 6-phosphate <=> D-Mannose 6-phosphate. D-Mannose 6-phosphate <=> D-Fructose 6-phosphate (R00772, EC 5.3.1.8). Catalysed by mannose-6-phosphate isomerase: FPOAC1_006958, FPOAC1_008351.
D-Glucosamine 6-phosphate => D-Fructose 6-phosphate. D-Glucosamine 6-phosphate + H2O <=> D-Fructose 6-phosphate + Ammonia (R00765, EC 3.5.99.6). Catalysed by glucosamine-6-phosphate deaminase: FPOAC1_004497, FPOAC1_011552.
UDP-N-acetyl-alpha-D-glucosamine => Chitin. UDP-N-acetyl-alpha-D-glucosamine + Chitin <=> UDP + Chitin (R02335, EC 2.4.1.16). Catalysed by chitin synthase: CHS4 (FPOAC1_001369), FPOAC1_002066, FPOAC1_002087, FPOAC1_002088, CHS2 (FPOAC1_002601), CHS1_1 (FPOAC1_003200), CHS3 (FPOAC1_003433), CHS1_2 (FPOAC1_005799).
Chitin => N-Acetyl-D-glucosamine. Chitin + H2O <=> N-Acetyl-D-glucosamine + Chitin (R01206, EC 3.2.1.14). Catalysed by chitinase: FPOAC1_001012, FPOAC1_001199, FPOAC1_002445, FPOAC1_005570, CHI1_1 (FPOAC1_005988), FPOAC1_006590, FPOAC1_007127, FPOAC1_007211, CHI1_2 (FPOAC1_009446), FPOAC1_009685, FPOAC1_011364, FPOAC1_013304.
N-Acetyl-D-glucosamine 6-phosphate => D-Glucosamine 6-phosphate. N-Acetyl-D-glucosamine 6-phosphate + H2O <=> D-Glucosamine 6-phosphate + Acetate (R02059, EC 3.5.1.25). Catalysed by N-acetylglucosamine-6-phosphate deacetylase: FPOAC1_004494.
D-Glucosamine => D-Glucosamine 6-phosphate. ATP + D-Glucosamine <=> ADP + D-Glucosamine 6-phosphate (R01961, EC 2.7.1.1). Catalysed by hexokinase: FPOAC1_000519, FPOAC1_004498, FPOAC1_004906, FPOAC1_005363, FPOAC1_011550.
D-Glucosaminide => D-Glucosamine. D-Glucosamine + D-Glucosaminide <=> D-Glucosaminide + H2O (R01966, EC 3.2.1.165). Catalysed by exo-1,4-beta-D-glucosaminidase: FPOAC1_002486.
Chitin => Chitobiose. Chitin + H2O <=> Chitobiose + Chitin (R02334, EC 3.2.1.14). Catalysed by chitinase: FPOAC1_001012, FPOAC1_001199, FPOAC1_002445, FPOAC1_005570, CHI1_1, FPOAC1_006590, FPOAC1_007127, FPOAC1_007211, CHI1_2, FPOAC1_009685, FPOAC1_011364, FPOAC1_013304.
Chitobiose => N-Acetyl-D-glucosamine. Chitobiose + H2O <=> 2 N-Acetyl-D-glucosamine (R00022, EC 3.2.1.52). Catalysed by beta-N-acetylhexosaminidase: FPOAC1_004493, FPOAC1_012579; hexosaminidase: FPOAC1_001380, FPOAC1_003832, FPOAC1_009699.
alpha-D-Glucose 6-phosphate <=> beta-D-Fructose 6-phosphate (R02740, EC 5.3.1.9). Catalysed by glucose-6-phosphate isomerase: PGI1 (FPOAC1_008804).
alpha-D-Glucose 6-phosphate <=> D-Fructose 6-phosphate (R13199, EC 5.3.1.9). Catalysed by glucose-6-phosphate isomerase: PGI1.
1,4-beta-D-Xylan => D-Xylose. D-Xylose + 1,4-beta-D-Xylan <=> 1,4-beta-D-Xylan + H2O (R01433, EC 3.2.1.37). Catalysed by xylan 1,4-beta-xylosidase: FPOAC1_009725; xylan 1,4-beta-xylosidase: FPOAC1_004054.
Arabinan => L-Arabinose. Arabinan + H2O <=> Arabinan + L-Arabinose (R01762, EC 3.2.1.55). Catalysed by alpha-L-arabinofuranosidase: FPOAC1_010153, FPOAC1_011336; non-reducing end alpha-L-arabinofuranosidase: FPOAC1_006229.
D-Fructose => D-Fructose 6-phosphate. ATP + D-Fructose <=> ADP + D-Fructose 6-phosphate (R00760, EC 2.7.1.1). Catalysed by hexokinase: FPOAC1_000519, FPOAC1_004498, FPOAC1_004906, FPOAC1_005363, FPOAC1_011550.

[Compounds on the reference map, across all species]
UDP-glucose; D-Glucose; UDP-N-acetyl-alpha-D-glucosamine; UDP-alpha-D-galactose; D-Fructose 6-phosphate; D-Fructose; GDP-mannose; D-Glucose 1-phosphate; CMP-N-acetylneuraminate; N-Acetyl-D-glucosamine; D-Mannose; UDP-glucuronate; D-Xylose; UDP-D-xylose; D-Glucuronate; UDP-N-acetyl-D-galactosamine; D-Arabinose; L-Arabinose; alpha-D-Glucose; N-Acetylneuraminate; D-Mannose 6-phosphate; GDP-L-fucose; D-Glucosamine; D-Galacturonate; D-Glucosamine 6-phosphate; N-Acetyl-D-glucosamine 6-phosphate; GDP-glucose; alpha-D-Galactose 1-phosphate; Chitin; ADP-glucose; CDP-glucose; UDP-D-galacturonate; D-Mannose 1-phosphate; N-Acetyl-D-mannosamine; alpha-D-Glucose 6-phosphate; Pectin; Chitosan; UDP-L-arabinose; GDP-D-mannuronate; alpha-D-Galactose; Ferricytochrome b5; Ferrocytochrome b5; L-Fucose; UDP-N-acetylmuramate; N-Acetyl-D-galactosamine; UDP-N-acetyl-D-mannosamine; CDP-4-dehydro-6-deoxy-D-glucose; GDP-4-dehydro-6-deoxy-D-mannose; UDP-apiose; Chitobiose; CDP-abequose; UDP-L-rhamnose; GDP-L-galactose; 1,4-beta-D-Xylan; Arabinan; N-Acetylmuramate; GDP-6-deoxy-D-talose; L-Fucose 1-phosphate; GDP-6-deoxy-D-mannose; N-Glycoloyl-neuraminate; CDP-3,6-dideoxy-D-glucose; CDP-3,6-dideoxy-D-mannose; CMP-N-glycoloylneuraminate; UDP-alpha-D-galactofuranose; beta-L-Arabinose 1-phosphate; 1-Phospho-alpha-D-galacturonate; UDP-4-dehydro-6-deoxy-D-glucose; N-Acetyl-D-mannosamine 6-phosphate; CDP-4-dehydro-3,6-dideoxy-D-glucose; N-Acetyl-alpha-D-glucosamine 1-phosphate; UDP-N-acetyl-2-amino-2-deoxy-D-glucuronate; UDP-2-acetamido-4-dehydro-2,6-dideoxyglucose; UDP-2-acetamido-4-amino-2,4,6-trideoxy-alpha-D-glucose; UDP-N-acetyl-3-(1-carboxyvinyl)-D-glucosamine; D-Glucuronate 1-phosphate; D-Glucosaminide; alpha-D-Glucosamine 1-phosphate; UDP-N-acetyl-D-mannosaminouronate; N-Acetylneuraminate 9-phosphate; D-Galactosamine 6-phosphate; UDP-6-sulfoquinovose; UDP-N-acetyl-D-galactosaminuronic acid; GDP-L-gulose; UDP-L-Ara4N; UDP-L-Ara4FN; UDP-L-Ara4O; Undecaprenyl phosphate alpha-L-Ara4FN; Undecaprenyl phosphate alpha-L-Ara4N; alpha-D-Arabinopyranose 1-phosphate; N-Acetylmuramic acid 6-phosphate; GDP-D-arabinopyranose; CDP-4-dehydro-3,6-dideoxy-D-glucose epimer; CDP-ascarylose; UDP-4-keto-rhamnose; N-Acetyl-alpha-D-galactosamine 1-phosphate; UDP-L-arabinofuranose; UDP-2,3-diacetamido-2,3-dideoxy-alpha-D-glucuronate; UDP-2,3-diacetamido-2,3-dideoxy-alpha-D-mannuronate; 1,6-Anhydro-N-acetyl-beta-muramate; UDP-2-acetamido-2,6-dideoxy-beta-L-arabino-hexos-4-ulose; UDP-4-amino-4,6-dideoxy-N-acetyl-beta-L-altrosamine; UDP-2,4-bis(acetamido)-2,4,6-trideoxy-beta-L-altropyranose; 2,4-Bis(acetamido)-2,4,6-trideoxy-beta-L-altropyranose; Pseudaminic acid; CMP-pseudaminic acid; UDP-N,N'-diacetylbacillosamine; UDP-2-acetamido-3-amino-2,3-dideoxy-alpha-D-glucuronate; UDP-2-acetamido-2-deoxy-alpha-D-ribo-hex-3-uluronate; N,N'-Diacetyllegionaminate; CMP-N,N'-diacetyllegionaminate; 2,4-Diacetamido-2,4,6-trideoxy-D-mannopyranose; GDP-4-amino-4,6-dideoxy-alpha-D-mannose; GDP-4-acetamido-4,6-dideoxy-alpha-D-mannose; 3-Deoxy-D-glycero-D-galacto-non-2-ulopyranosonate; N-Acetylmuramic acid alpha-1-phosphate; 3-Deoxy-D-glycero-D-galacto-non-2-ulopyranosonate 9-phosphate; CMP-3-deoxy-D-glycero-D-galacto-non-2-ulopyranosonate; alpha-D-Galactosamine 1-phosphate

Name of this pathway: Amino sugar and nucleotide sugar metabolism - Fusarium poae
KEGG pathway fpoa00520
Class: Metabolism > Carbohydrate metabolism

[Modules complete in this genome]
UDP-Glc biosynthesis, Glc => UDP-Glc (M00549)
UDP-Gal biosynthesis, Gal => UDP-Gal (M00554)
UDP-GlcNAc biosynthesis, eukaryotes, Fru-6P => UDP-GlcNAc (M00892)
UDP-GlcA/GalA biosynthesis, UDP-Glc => UDP-GlcA => UDP-GalA (M00999)
UDP-Galf biosynthesis, UDP-Glc => UDP-Galf (M01004)
GDP-Man biosynthesis, Man => GDP-Man (M01015)
GDP-Man biosynthesis, Fru-6P => GDP-Man (M01000)

[Related pathways]
Glycolysis / Gluconeogenesis; Pentose and glucuronate interconversions; Fructose and mannose metabolism; Galactose metabolism; Ascorbate and aldarate metabolism; Starch and sucrose metabolism; N-Glycan biosynthesis
